Arginine biosynthesis - Ignicoccus islandicus
KEGG pathway iis00220
Organism: Ignicoccus islandicus (Prokaryotes > Archaea > Thermoproteota > Ignicoccus)
The steps and any description are KEGG's general ones. This genome's genes are matched to them by orthology.
Class: Metabolism > Amino acid metabolism

Ornithine biosynthesis, mediated by LysW, glutamate => ornithine (module M00763, complete in this genome)
1. L-Glutamate => LysW-L-glutamate. L-Glutamate + alpha-Aminoadipate carrier protein LysW + ATP <=> LysW-L-glutamate + ADP + Orthophosphate (R10929, EC 6.3.2.60). Catalysed by glutamate---[amino group carrier protein] ligase: EYM_00645.
2. LysW-L-glutamate => LysW-L-glutamyl 5-phosphate. LysW-L-glutamate + ATP <=> LysW-L-glutamyl 5-phosphate + ADP (R10930, EC 2.7.2.19). Catalysed by [amino group carrier protein]-L-2-aminoadipate/L-glutamate 6-kinase: EYM_06110.
3. LysW-L-glutamyl 5-phosphate => LysW-L-glutamate 5-semialdehyde. LysW-L-glutamyl 5-phosphate + NADPH + H+ <=> LysW-L-glutamate 5-semialdehyde + NADP+ + Orthophosphate (R10931, EC 1.2.1.106). Catalysed by [amino group carrier protein]-6-phospho-L-2-aminoadipate/5-phospho-L-glutamate reductase: EYM_02375.
4. LysW-L-glutamate 5-semialdehyde => LysW-L-ornithine. LysW-L-glutamate 5-semialdehyde + L-Glutamate <=> LysW-L-ornithine + 2-Oxoglutarate (R10932, EC 2.6.1.-). Catalysed by [amino-group carrier protein]-gamma-(L-lysyl/L-ornithyl)-L-glutamate aminotransferase: EYM_01870.
5. LysW-L-ornithine => L-Ornithine. LysW-L-ornithine + H2O <=> L-Ornithine + alpha-Aminoadipate carrier protein LysW (R10933, EC 3.5.1.132). Catalysed by [amino group carrier protein]-lysine/ornithine hydrolase: EYM_06525.

Arginine biosynthesis, ornithine => arginine (module M00844, complete in this genome)
1. Carbamoyl phosphate + L-Ornithine => L-Citrulline. Carbamoyl phosphate + L-Ornithine <=> Orthophosphate + L-Citrulline (R01398, EC 2.1.3.3). Catalysed by ornithine carbamoyltransferase: EYM_04740.
2. L-Citrulline + L-Aspartate => N-(L-Arginino)succinate. ATP + L-Citrulline + L-Aspartate <=> AMP + Diphosphate + N-(L-Arginino)succinate (R01954, EC 6.3.4.5). Catalysed by argininosuccinate synthase: EYM_00110.
3. N-(L-Arginino)succinate => L-Arginine + Fumarate. N-(L-Arginino)succinate <=> Fumarate + L-Arginine (R01086, EC 4.3.2.1). Catalysed by argininosuccinate lyase: EYM_06775.

Ornithine-ammonia cycle (module M00978, partly present)
1. Ammonia => L-Glutamine. ATP + L-Glutamate + Ammonia <=> ADP + Orthophosphate + L-Glutamine (R00253, EC 6.3.1.2). Catalysed by glutamine synthetase: EYM_07200.
2. L-Glutamine => Carbamoyl phosphate. 2 ATP + L-Glutamine + HCO3- + H2O <=> 2 ADP + Orthophosphate + L-Glutamate + Carbamoyl phosphate (R00575, EC 6.3.5.5). Catalysed by carbamoyl-phosphate synthase large subunit: EYM_04715; carbamoyl-phosphate synthase small subunit: EYM_04720.
3. Carbamoyl phosphate => L-Citrulline. Reaction R01398 (EYM_04740), as in step 1 of module M00844.
4. L-Citrulline => N-(L-Arginino)succinate. Reaction R01954 (EYM_00110), as in step 2 of module M00844.
5. N-(L-Arginino)succinate => L-Arginine. Reaction R01086 (EYM_06775), as in step 3 of module M00844.
6. L-Arginine => CO2 + Ammonia. Reaction R13308. No gene is listed for this step.

Further reactions
- L-Glutamine => Ammonia. L-Glutamine + H2O <=> L-Glutamate + Ammonia (R00256, EC 3.5.1.2, 6.3.5.5). Catalysed by carbamoyl-phosphate synthase large subunit: EYM_04715; carbamoyl-phosphate synthase small subunit: EYM_04720; phosphoribosylformylglycinamidine synthase subunit PurQ / glutaminase: EYM_04230.
- 2-Oxoglutarate => L-Glutamate. L-Aspartate + 2-Oxoglutarate <=> Oxaloacetate + L-Glutamate (R00355, EC 2.6.1.1). Catalysed by aspartate aminotransferase: EYM_05700.

Other genes on the map
- EYM_00640: lysine biosynthesis protein LysW [K05826]

Modules complete in this genome
- Ornithine biosynthesis, mediated by LysW, glutamate => ornithine (M00763)
- Arginine biosynthesis, ornithine => arginine (M00844)
